MapMan bin: Lipid metabolism > phytosterol biosynthesis > plant sterol pathway > sterol C-22 desaturase
Species: Marchantia polymorpha
Database: MapMan bin assignment (PLAZA 5.0)
Identifier: 5.5.1.9
Parent bin: Lipid metabolism > phytosterol biosynthesis > plant sterol pathway

Genes assigned to this bin (2):
- Mapoly0045s0151
- Mapoly0103s0038
